Organism: Alkaliphilus metalliredigens QYMF, genome GCF_000016985.1 (Clostridia); 6 of 7 orthologous groups of one pathway present.

- NrdD, Anaerobic ribonucleoside-triphosphate reductase (COG1328; EC 1.1.98.6): AMET_RS06845 (WP_012062628.1, 710 aa), AMET_RS22580 (WP_012065483.1, 784 aa)
  a ribonucleoside 5'-triphosphate + formate + H(+) = a 2'-deoxyribonucleoside 5'-triphosphate + CO2 + H2O
- Dcd, dCTP deaminase (COG0717; EC 3.5.4.13): AMET_RS24130 (WP_012062136.1, 344 aa)
  dCTP + H2O + H(+) = dUTP + NH4(+)
- Dut, dUTP pyrophosphatase (dUTPase) (COG0756; EC 3.6.1.23): AMET_RS04305 (WP_012062137.1, 144 aa)
  dUTP + H2O = dUMP + diphosphate + H(+)
- Dut2, Dimeric dUTPase (COG4508; EC 3.6.1.23): AMET_RS23230 (WP_012065607.1, 162 aa)
  dUTP + H2O = dUMP + diphosphate + H(+)
- ThyX, Thymidylate synthase, FAD-dependent (COG1351; EC 2.1.1.148): AMET_RS22470 (WP_012065461.1, 257 aa)
  dUMP + (6R)-5,10-methylene-5,6,7,8-tetrahydrofolate + NADPH + H(+) = dTMP + (6S)-5,6,7,8-tetrahydrofolate + NADP(+)
- Tmk, Thymidylate kinase (COG0125; EC 2.7.4.9): AMET_RS00490 (WP_011971234.1, 211 aa)
  dTMP + ATP = dTDP + ADP
Not found in this genome: ThyA (COG0207)

Pathway or system: Thymidylate biosynthesis.
